Thermus thermophilus HB27

Carbohydrate-active enzymes of this genome, by CAZy family (locus or protein name [GenBank protein]).
Taxonomy ID: 262724
Lineage: cellular organisms; Bacteria; Thermotogati; Deinococcota; Deinococci; Thermales; Thermaceae; Thermus; Thermus thermophilus
Glycoside Hydrolases (GH) in 14 proteins; GlycosylTransferases (GT) in 21 proteins; Carbohydrate Esterases (CE) in 3 proteins; Carbohydrate-Binding Modules (CBM) in 2 proteins

GH1
  RB649_10490 [WMV96530.1]
GH2
  RB649_11475 [WMV96482.1]
  RB649_11465 [WMV96480.1]
GH13
  RB649_06125 [WMV94650.1]
  RB649_00540 [WMV95513.1]
  RB649_06545 [WMV94731.1]
GH23
  RB649_05660 [WMV94565.1]
GH31
  RB649_11470 [WMV96481.1]
GH36
  RB649_10645 [WMV96557.1]
GH57
  RB649_09415 [WMV95257.1]
  RB649_07870 [WMV94973.1]
GH63
  RB649_03150 [WMV96001.1]
GH77
  RB649_04590 (MalQ) [WMV96273.1]
GH130
  RB649_00700 [WMV95542.1]
GT2
  RB649_01450 [WMV95683.1]
  RB649_02575 [WMV95895.1]
  RB649_02710 [WMV95919.1]
  RB649_10590 [WMV96549.1]
  RB649_02700 [WMV95917.1]
GT4
  RB649_03825 (BshA) [WMV96128.1]
  RB649_01455 [WMV95684.1]
  RB649_02705 [WMV95918.1]
  RB649_07090 [WMV94831.1]
  RB649_07100 [WMV94833.1]
  RB649_01435 [WMV95681.1]
  RB649_02720 [WMV95921.1]
GT5
  RB649_10210 [WMV95403.1]
GT26
  RB649_00260 [WMV95461.1]
GT28
  RB649_03700 (MurG) [WMV96104.1]
GT35
  RB649_04140 (GlgP) [WMV96191.1]
GT51
  RB649_04195 [WMV96349.1]
GT55
  RB649_03020 (MpgS) [WMV95975.1]
GT119
  RB649_03695 [WMV96103.1]
  RB649_04490 (RodA) [WMV96254.1]
GT121
  RB649_09460 [WMV95266.1]
CE4
  RB649_02690 [WMV95915.1]
CE9
  RB649_10395 (NagA) [WMV96514.1]
CE14
  RB649_04295 (Bshb1) [WMV96218.1]
CBM50+CBM50
  RB649_08835 [WMV95148.1]
CBM50+CBM50+CBM50
  RB649_01815 [WMV95751.1]